Organism: Hymenobacter lapidarius. Proteins placed by automatic annotation (unreviewed entries).

Sub-pathway: glycine from L-threonine
Step 2 of 2: glycine C-acetyltransferase (EC 2.3.1.29). Genes: kbl (BEN47_03845, A0A1G1SXT6)
  glycine + acetyl-CoA = (2S)-2-amino-3-oxobutanoate + CoA [RHEA:20736]

Pathway: L-threonine degradation via oxydo-reductase pathway (amino-acid degradation) in Hymenobacter lapidarius.
